Organism: Desulfomonile tiedjei DSM 6799. Proteins placed by automatic annotation (unreviewed entries).

Member: phosphatidylglycerol--prolipoprotein diacylglyceryl transferase (EC 2.5.1.145). Genes: lgt (Desti_1016, I4C2E2)
  L-cysteinyl-[prolipoprotein] + a 1,2-diacyl-sn-glycero-3-phospho-(1'-sn-glycerol) = an S-1,2-diacyl-sn-glyceryl-L-cysteinyl-[prolipoprotein] + sn-glycerol 1-phosphate + H(+) [RHEA:56712]

Pathway: lipoprotein biosynthesis (diacylglyceryl transfer) (protein modification) in Desulfomonile tiedjei DSM 6799.
